Protein translocation > nucleus > nucleocytoplasmic transport > nuclear pore complex (NPC) > outer ring > scaffold nucleoporin (NUP96/MOS3)
Citrus clementina, MapMan bin assignment (PLAZA 5.0)

Identifier: 23.5.1.1.1.4
Parent bin: Protein translocation > nucleus > nucleocytoplasmic transport > nuclear pore complex (NPC) > outer ring

Genes assigned to this bin (1):
- LOC18035926 (nuclear pore complex protein NUP96)
